Organism: Chondromyces crocatus Cm c5, genome GCF_001189295.1 (Myxococcota); 33 of 33 orthologous groups of one pathway present.

- RplA, Ribosomal protein L1 (COG0081): CMC5_RS07625 (WP_050429777.1, 234 aa)
- RplB, Ribosomal protein L2 (COG0090): CMC5_RS09255 (WP_050430055.1, 276 aa)
- RplC, Ribosomal protein L3 (COG0087): CMC5_RS17175 (WP_082362558.1, 234 aa)
- RplD, Ribosomal protein L4 (COG0088): CMC5_RS09245 (WP_050430053.1, 207 aa)
- RplE, Ribosomal protein L5 (COG0094): CMC5_RS03725 (WP_050435693.1, 184 aa)
- RplF, Ribosomal protein L6P/L9E (COG0097): CMC5_RS03735 (WP_050429127.1, 202 aa)
- RplI, Ribosomal protein L9 (COG0359): CMC5_RS34430 (WP_050434368.1, 150 aa)
- RplJ, Ribosomal protein L10 (COG0244): CMC5_RS07630 (WP_050429778.1, 177 aa)
- RplK, Ribosomal protein L11 (COG0080): CMC5_RS07620 (WP_050429776.1, 147 aa)
- RplL, Ribosomal protein L7/L12 (COG0222): CMC5_RS07635 (WP_050429779.1, 128 aa)
- RplM, Ribosomal protein L13 (COG0102): CMC5_RS06020 (WP_050429511.1, 154 aa)
- RplN, Ribosomal protein L14 (COG0093): CMC5_RS03715 (WP_050429124.1, 122 aa)
- RplO, Ribosomal protein L15 (COG0200): CMC5_RS03750 (WP_050429130.1, 164 aa)
- RplP, Ribosomal protein L16/L10AE (COG0197): CMC5_RS03700 (WP_050429122.1, 137 aa)
- RplQ, Ribosomal protein L17 (COG0203): CMC5_RS42005 (WP_082362217.1, 172 aa)
- RplR, Ribosomal protein L18 (COG0256): CMC5_RS03740 (WP_050429128.1, 120 aa)
- RplS, Ribosomal protein L19 (COG0335): CMC5_RS30295 (WP_050433660.1, 118 aa)
- RplT, Ribosomal protein L20 (COG0292): CMC5_RS36760 (WP_050434766.1, 118 aa)
- RplU, Ribosomal protein L21 (COG0261): CMC5_RS01425 (WP_050428731.1, 102 aa)
- RplV, Ribosomal protein L22 (COG0091): CMC5_RS03690 (WP_050429120.1, 112 aa)
- RplW, Ribosomal protein L23 (COG0089): CMC5_RS09250 (WP_050430054.1, 101 aa)
- RplX, Ribosomal protein L24 (COG0198): CMC5_RS03720 (WP_050429125.1, 105 aa)
- RplY, Ribosomal protein L25 (general stress protein Ctc) (COG1825): CMC5_RS34450 (WP_050434372.1, 218 aa)
- RpmA, Ribosomal protein L27 (COG0211): CMC5_RS01420 (WP_050428730.1, 86 aa)
- RpmB, Ribosomal protein L28 (COG0227): CMC5_RS19590 (WP_050431846.1, 74 aa)
- RpmC, Ribosomal protein L29 (COG0255): CMC5_RS03705 (WP_050429123.1, 75 aa)
- RpmD, Ribosomal protein L30/L7E (COG1841): CMC5_RS41985 (WP_082362216.1, 65 aa)
- RpmE, Ribosomal protein L31 (COG0254): CMC5_RS40470 (WP_050435420.1, 70 aa)
- RpmF, Ribosomal protein L32 (COG0333): CMC5_RS42765 (WP_082362641.1, 65 aa)
- RpmG, Ribosomal protein L33 (COG0267): CMC5_RS17605 (WP_050431521.1, 56 aa), CMC5_RS19050 (WP_050431768.1, 53 aa)
- RpmH, Ribosomal protein L34 (COG0230): CMC5_RS30275 (WP_050433657.1, 49 aa)
- RpmI, Ribosomal protein L35 (COG0291): CMC5_RS36765 (WP_050434767.1, 65 aa)
- RpmJ, Ribosomal protein L36 (COG0257): CMC5_RS42000 (WP_012240549.1, 38 aa)

Pathway or system: Ribosome 50S subunit.
